MapMan bin: Cell cycle organisation > organellar DNA replication > DNA recombination > recombination mediator (RAD52)
Species: Davidia involucrata
Database: MapMan bin assignment (PLAZA 5.0)
Identifier: 13.5.7.2
Parent bin: Cell cycle organisation > organellar DNA replication > DNA recombination

Genes assigned to this bin (2):
- Dinv22062
- Dinv07615
